A KEGG organism pathway
Organism: Shewanella dokdonensis (Prokaryotes > Bacteria > other Gammaproteobacteria > Shewanella)
Derived from the reference map by orthology, which does not show that the pathway is active here.

[Reactions]
- 3-Hydroxy-3-(4-methylpent-3-en-1-yl)glutaryl-CoA => 7-Methyl-3-oxo-6-octenoyl-CoA. 3-Hydroxy-3-(4-methylpent-3-en-1-yl)glutaryl-CoA <=> 7-Methyl-3-oxo-6-octenoyl-CoA + Acetate (R08090, EC 4.1.3.4). Catalysed by hydroxymethylglutaryl-CoA lyase: KHX94_03510.
- 7-Methyl-3-oxo-6-octenoyl-CoA => 5-Methylhex-4-enoyl-CoA. 7-Methyl-3-oxo-6-octenoyl-CoA + CoA <=> 5-Methylhex-4-enoyl-CoA + Acetyl-CoA (R08091, EC 2.3.1.16). Catalysed by acetyl-CoA acyltransferase: fadA (KHX94_08590), fadI (KHX94_17115).
- (2E)-5-Methylhexa-2,4-dienoyl-CoA => 3-Hydroxy-5-methylhex-4-enoyl-CoA. (2E)-5-Methylhexa-2,4-dienoyl-CoA + H2O <=> 3-Hydroxy-5-methylhex-4-enoyl-CoA (R08093, EC 4.2.1.17). Catalysed by 3-hydroxyacyl-CoA dehydrogenase / enoyl-CoA hydratase / 3-hydroxybutyryl-CoA epimerase / enoyl-CoA isomerase: fadB (KHX94_08585).
- 3-Hydroxy-5-methylhex-4-enoyl-CoA => 5-Methyl-3-oxo-4-hexenoyl-CoA. 3-Hydroxy-5-methylhex-4-enoyl-CoA + NAD+ <=> 5-Methyl-3-oxo-4-hexenoyl-CoA + NADH + H+ (R08094, EC 1.1.1.35). Catalysed by 3-hydroxyacyl-CoA dehydrogenase / enoyl-CoA hydratase / 3-hydroxybutyryl-CoA epimerase / enoyl-CoA isomerase: fadB.
- 5-Methyl-3-oxo-4-hexenoyl-CoA => 3-Methylcrotonyl-CoA. 5-Methyl-3-oxo-4-hexenoyl-CoA + CoA <=> 3-Methylcrotonyl-CoA + Acetyl-CoA (R08095, EC 2.3.1.16). Catalysed by acetyl-CoA acyltransferase: fadA, fadI.
- cis-2-Methyl-5-isopropylhexa-2,5-dienoyl-CoA => 3-Hydroxy-2,6-dimethyl-5-methylene-heptanoyl-CoA. cis-2-Methyl-5-isopropylhexa-2,5-dienoyl-CoA + H2O <=> 3-Hydroxy-2,6-dimethyl-5-methylene-heptanoyl-CoA (R06411, EC 4.2.1.17). Catalysed by 3-hydroxyacyl-CoA dehydrogenase / enoyl-CoA hydratase / 3-hydroxybutyryl-CoA epimerase / enoyl-CoA isomerase: fadB.
- trans-2-Methyl-5-isopropylhexa-2,5-dienoyl-CoA => 3-Hydroxy-2,6-dimethyl-5-methylene-heptanoyl-CoA. trans-2-Methyl-5-isopropylhexa-2,5-dienoyl-CoA + H2O <=> 3-Hydroxy-2,6-dimethyl-5-methylene-heptanoyl-CoA (R06412, EC 4.2.1.17). Catalysed by 3-hydroxyacyl-CoA dehydrogenase / enoyl-CoA hydratase / 3-hydroxybutyryl-CoA epimerase / enoyl-CoA isomerase: fadB.

The pathway described above: Pinene, camphor and geraniol degradation - Shewanella dokdonensis
KEGG pathway sdk00907
Class: Metabolism > Metabolism of terpenoids and polyketides
